Organism: Cucumis sativus
Source: MapMan bin assignment (MapMan store resource 536)

Genes assigned to this bin (1):
- csav3_1g000200

MapMan bin: Lipid metabolism > sphingolipid metabolism > ceramide biosynthesis > serine C-palmitoyltransferase activity > serine C-palmitoyltransferase complex > catalytic subunit LCB2
Identifier: 5.4.1.1.1.2
Parent bin: Lipid metabolism > sphingolipid metabolism > ceramide biosynthesis > serine C-palmitoyltransferase activity > serine C-palmitoyltransferase complex
